Pyrroline-5-carboxylate reductase 2 (Pycr2, UniProt Q922Q4)

Organism: Mus musculus
EC: 1.5.1.2
Copies in the complex: 10

Function
Housekeeping enzyme that catalyzes the last step in proline biosynthesis. In some cell types, such as erythrocytes, its primary function may be the generation of NADP(+). Can utilize both NAD and NADP. Has higher affinity for NADP, but higher catalytic efficiency with NADH (By similarity). Involved in cellular response to oxidative stress (By similarity).

Reactions catalysed
L-Proline + NAD => 1-Pyrroline-5-carboxylic acid + NADH
4-Hydroxyproline + NAD => Pyrroline hydroxycarboxylic acid + NADH